L-threonine biosynthesis in Bifidobacterium callitrichos

Class: Amino-acid biosynthesis. Proteins placed by automatic annotation (unreviewed entries).

Sub-pathway: L-threonine from L-aspartate
Step 1 of 5: aspartate kinase (EC 2.7.2.4). Genes: CPA40_06430 (A0A2T3GA53), CPA40_06425 (A0A2T3GA68)
  L-aspartate + ATP = 4-phospho-L-aspartate + ADP [RHEA:23776]
Step 3 of 5: homoserine dehydrogenase (EC 1.1.1.3). Genes: CPA40_03795 (A0A2T3GBC4)
  L-homoserine + NAD(+) = L-aspartate 4-semialdehyde + NADH + H(+) [RHEA:15757]
  L-homoserine + NADP(+) = L-aspartate 4-semialdehyde + NADPH + H(+) [RHEA:15761]
Step 4 of 5: homoserine kinase (EC 2.7.1.39). Genes: thrB (CPA40_03790, A0A2T3GBD1)
  L-homoserine + ATP = O-phospho-L-homoserine + ADP + H(+) [RHEA:13985]
